Pyridoxine 5'-phosphate biosynthesis in Allofrancisella guangzhouensis

Class: Cofactor biosynthesis. Proteins placed by automatic annotation (unreviewed entries).

Sub-pathway: pyridoxine 5'-phosphate from D-erythrose 4-phosphate
Step 3 of 5: phosphoserine transaminase (EC 2.6.1.52). Genes: serC (SD28_05805, A0A0A8E4M9)
  O-phospho-L-serine + 2-oxoglutarate = 3-phosphooxypyruvate + L-glutamate [RHEA:14329]
  4-(phosphooxy)-L-threonine + 2-oxoglutarate = (R)-3-hydroxy-2-oxo-4-phosphooxybutanoate + L-glutamate [RHEA:16573]
